Organism: Elaeis guineensis
Source: MapMan bin assignment (PLAZA 5.0)

Genes assigned to this bin (1):
- p5.00_sc00037_p0107

MapMan bin: Photosynthesis > photophosphorylation > chlororespiration > non-heme diiron quinol oxidase (PTOX)
Identifier: 1.1.8.2
Parent bin: Photosynthesis > photophosphorylation > chlororespiration
